Organism: Helicobacter winghamensis. Proteins placed by automatic annotation (unreviewed entries).

Member: molybdopterin synthase (EC 2.8.1.12). Genes: BCM31_03010 (A0A2N3PI34)
  2 [molybdopterin-synthase sulfur-carrier protein]-C-terminal-Gly-aminoethanethioate + cyclic pyranopterin phosphate + H2O = molybdopterin + 2 [molybdopterin-synthase sulfur-carrier protein]-C-terminal Gly-Gly + 2 H(+) [RHEA:26333]
Member: molybdopterin adenylyltransferase (EC 2.7.7.75). Genes: BCM31_03000 (A0A2N3PI25)
  molybdopterin + ATP + H(+) = adenylyl-molybdopterin + diphosphate [RHEA:31331]
Member: molybdopterin molybdotransferase (EC 2.10.1.1). Genes: BCM31_05660 (A0A2N3PHC5), BCM31_03110 (A0A2N3PI66)
  adenylyl-molybdopterin + molybdate = Mo-molybdopterin + AMP + H(+) [RHEA:35047]
Member: GTP 3',8-cyclase (EC 4.1.99.22). Genes: BCM31_06475 (A0A2N3PKZ8)
  GTP + AH2 + S-adenosyl-L-methionine = (8S)-3',8-cyclo-7,8-dihydroguanosine 5'-triphosphate + 5'-deoxyadenosine + L-methionine + A + H(+) [RHEA:49576]
Member: cyclic pyranopterin monophosphate synthase (EC 4.6.1.17). Genes: BCM31_01875 (A0A2N3PKK1)
  (8S)-3',8-cyclo-7,8-dihydroguanosine 5'-triphosphate = cyclic pyranopterin phosphate + diphosphate [RHEA:49580]

Pathway: molybdopterin biosynthesis (cofactor biosynthesis) in Helicobacter winghamensis.
